Lipopolysaccharide biosynthesis - Rhodoferax ferrireducens
KEGG pathway rfr00540
Organism: Rhodoferax ferrireducens (Prokaryotes > Bacteria > Betaproteobacteria > Rhodoferax)
Genes are placed on KEGG's reference pathway by orthology. The organism may not use every step.
Class: Metabolism > Glycan biosynthesis and metabolism

## KDO2-lipid A biosynthesis, Raetz pathway, LpxL-LpxM type (module M00060, partly present)
1) UDP-N-acetyl-alpha-D-glucosamine => UDP-3-O-(3-hydroxytetradecanoyl)-N-acetylglucosamine. (3R)-3-Hydroxytetradecanoyl-[acyl-carrier protein] + UDP-N-acetyl-alpha-D-glucosamine <=> Acyl-carrier protein + UDP-3-O-(3-hydroxytetradecanoyl)-N-acetylglucosamine (R04567, EC 2.3.1.129). Catalysed by UDP-N-acetylglucosamine acyltransferase: Rfer_2000.
2) UDP-3-O-(3-hydroxytetradecanoyl)-N-acetylglucosamine => UDP-3-O-(3-hydroxytetradecanoyl)-D-glucosamine. UDP-3-O-(3-hydroxytetradecanoyl)-N-acetylglucosamine + H2O <=> UDP-3-O-(3-hydroxytetradecanoyl)-D-glucosamine + Acetate (R04587, EC 3.5.1.108). Catalysed by UDP-3-O-[3-hydroxymyristoyl] N-acetylglucosamine deacetylase: Rfer_3414.
3) UDP-3-O-(3-hydroxytetradecanoyl)-D-glucosamine => UDP-2,3-bis(3-hydroxytetradecanoyl)glucosamine. UDP-3-O-(3-hydroxytetradecanoyl)-D-glucosamine + (3R)-3-Hydroxytetradecanoyl-[acyl-carrier protein] <=> UDP-2,3-bis(3-hydroxytetradecanoyl)glucosamine + Acyl-carrier protein (R04550, EC 2.3.1.191). Catalysed by UDP-3-O-[3-hydroxymyristoyl] glucosamine N-acyltransferase: Rfer_1998.
4) UDP-2,3-bis(3-hydroxytetradecanoyl)glucosamine => Lipid X. UDP-2,3-bis(3-hydroxytetradecanoyl)glucosamine + H2O <=> UMP + Lipid X (R04549, EC 3.6.1.54). Catalysed by UDP-2,3-diacylglucosamine hydrolase: Rfer_1344.
5) UDP-2,3-bis(3-hydroxytetradecanoyl)glucosamine + Lipid X => Lipid A disaccharide. UDP-2,3-bis(3-hydroxytetradecanoyl)glucosamine + Lipid X <=> UDP + Lipid A disaccharide (R04606, EC 2.4.1.182). Catalysed by lipid-A-disaccharide synthase: Rfer_2001.
6) Lipid A disaccharide => 2,3,2'3'-Tetrakis(3-hydroxytetradecanoyl)-D-glucosaminyl-1,6-beta-D-glucosamine 1,4'-bisphosphate. ATP + Lipid A disaccharide <=> ADP + 2,3,2'3'-Tetrakis(3-hydroxytetradecanoyl)-D-glucosaminyl-1,6-beta-D-glucosamine 1,4'-bisphosphate (R04657, EC 2.7.1.130). Catalysed by tetraacyldisaccharide 4'-kinase: Rfer_3155.
7) 2,3,2'3'-Tetrakis(3-hydroxytetradecanoyl)-D-glucosaminyl-1,6-beta-D-glucosamine 1,4'-bisphosphate => 3-Deoxy-D-manno-octulosonyl-lipid IV(A). 2,3,2'3'-Tetrakis(3-hydroxytetradecanoyl)-D-glucosaminyl-1,6-beta-D-glucosamine 1,4'-bisphosphate + CMP-3-deoxy-D-manno-octulosonate <=> 3-Deoxy-D-manno-octulosonyl-lipid IV(A) + CMP (R04658, EC 2.4.99.12). Catalysed by 3-deoxy-D-manno-octulosonic-acid transferase: Rfer_2997.
8) 3-Deoxy-D-manno-octulosonyl-lipid IV(A) => KDO2-lipid IVA. 3-Deoxy-D-manno-octulosonyl-lipid IV(A) + CMP-3-deoxy-D-manno-octulosonate <=> KDO2-lipid IVA + CMP (R05074, EC 2.4.99.13). Catalysed by 3-deoxy-D-manno-octulosonic-acid transferase: Rfer_2997.
9) KDO2-lipid IVA => Lauroyl-KDO2-lipid IV(A). Dodecanoyl-[acyl-carrier protein] + KDO2-lipid IVA <=> Lauroyl-KDO2-lipid IV(A) + Acyl-carrier protein (R05146, EC 2.3.1.241). Catalysed by Kdo2-lipid IVA lauroyltransferase/acyltransferase: Rfer_3881, Rfer_3188.
10) Lauroyl-KDO2-lipid IV(A) => KDO2-lipid A. Reaction R05075. No gene is listed for this step.

## Further reactions
* D-Arabinose 5-phosphate => 3-Deoxy-D-manno-octulosonate 8-phosphate. 3-Deoxy-D-manno-octulosonate 8-phosphate + Orthophosphate <=> Phosphoenolpyruvate + D-Arabinose 5-phosphate + H2O (R03254, EC 2.5.1.55). Catalysed by 2-dehydro-3-deoxyphosphooctonate aldolase (KDO 8-P synthase): Rfer_2649.
* 3-Deoxy-D-manno-octulosonate 8-phosphate => 3-Deoxy-D-manno-octulosonate. 3-Deoxy-D-manno-octulosonate 8-phosphate + H2O <=> 3-Deoxy-D-manno-octulosonate + Orthophosphate (R03350, EC 3.1.3.45). Catalysed by 3-deoxy-D-manno-octulosonate 8-phosphate phosphatase (KDO 8-P phosphatase): Rfer_4236.
* 3-Deoxy-D-manno-octulosonate => CMP-3-deoxy-D-manno-octulosonate. CTP + 3-Deoxy-D-manno-octulosonate <=> Diphosphate + CMP-3-deoxy-D-manno-octulosonate (R03351, EC 2.7.7.38). Catalysed by 3-deoxy-manno-octulosonate cytidylyltransferase (CMP-KDO synthetase): Rfer_3157, Rfer_1242.
* Sedoheptulose 7-phosphate <=> D-glycero-beta-D-manno-Heptose 7-phosphate (R05645, EC 5.3.1.28). Catalysed by D-sedoheptulose 7-phosphate isomerase: Rfer_3874, Rfer_1245.
* D-glycero-beta-D-manno-Heptose 7-phosphate => D-glycero-beta-D-manno-Heptose 1,7-bisphosphate. ATP + D-glycero-beta-D-manno-Heptose 7-phosphate <=> ADP + D-glycero-beta-D-manno-Heptose 1,7-bisphosphate (R05646, EC 2.7.1.167). Catalysed by D-glycero-beta-D-manno-heptose-7-phosphate kinase: Rfer_1562.
* D-glycero-beta-D-manno-Heptose 1,7-bisphosphate => D-glycero-beta-D-manno-Heptose 1-phosphate. D-glycero-beta-D-manno-Heptose 1,7-bisphosphate + H2O <=> D-glycero-beta-D-manno-Heptose 1-phosphate + Orthophosphate (R05647, EC 3.1.3.82). Catalysed by D-glycero-D-manno-heptose 1,7-bisphosphate phosphatase: Rfer_3694.
* D-glycero-beta-D-manno-Heptose 1-phosphate => ADP-D-glycero-beta-D-manno-heptose. ATP + D-glycero-beta-D-manno-Heptose 1-phosphate <=> Diphosphate + ADP-D-glycero-beta-D-manno-heptose (R05644, EC 2.7.7.70). Catalysed by D-glycero-beta-D-manno-heptose 1-phosphate adenylyltransferase: Rfer_4052.
* ADP-D-glycero-beta-D-manno-heptose <=> ADP-L-glycero-beta-D-manno-heptose (R05176, EC 5.1.3.20). Catalysed by ADP-L-glycero-D-manno-heptose 6-epimerase: Rfer_1561.
* Sedoheptulose 7-phosphate <=> D-glycero-alpha-D-manno-Heptose 7-phosphate (R09769, EC 5.3.1.28). Catalysed by D-sedoheptulose 7-phosphate isomerase: Rfer_3874, Rfer_1245.
* D-glycero-alpha-D-manno-Heptose 1,7-bisphosphate => D-glycero-alpha-D-manno-Heptose 1-phosphate. D-glycero-alpha-D-manno-Heptose 1,7-bisphosphate + H2O <=> D-glycero-alpha-D-manno-Heptose 1-phosphate + Orthophosphate (R09771, EC 3.1.3.83). Catalysed by D-glycero-D-manno-heptose 1,7-bisphosphate phosphatase: Rfer_3694.
* Octadecanoyl-[acyl-carrier protein] + H. pylori KDO2-lipid IVA <=> Stearoyl-KDO2-lipid IVA + Acyl-carrier protein (R12193, EC 2.3.1.-). Catalysed by Kdo2-lipid IVA lauroyltransferase/acyltransferase: Rfer_3881, Rfer_3188.
* D-Arabinose 5-phosphate <=> D-Ribulose 5-phosphate (R01530, EC 5.3.1.13). Catalysed by arabinose-5-phosphate isomerase: Rfer_4237.
* 3-Deoxy-D-manno-octulosonyl-lipid IV(A) + CMP-3-deoxy-D-manno-octulosonate <=> Di[3-deoxy-D-manno-octulosonyl]-lipid IV(A) + CMP (R06285, EC 2.4.99.13). Catalysed by 3-deoxy-D-manno-octulosonic-acid transferase: Rfer_2997.

## Other genes on the map
* Rfer_2998: Lipopolysaccharide heptosyltransferase I [K02841; EC 2.4.99.23]
* Rfer_0508: Lipopolysaccharide heptosyltransferase II [K02843; EC 2.4.99.24]
